Riboflavin metabolism in Litorimicrobium taeanense DSM 22007
Subsystem of EMBL GEMs Litorimicrobium taeanense DSM 22007, a genome-scale metabolic model of Litorimicrobium taeanense DSM 22007. It holds 3 reactions and 4 genes.
The model file names no subsystems; reactions are grouped by the subsystem or pathway that their identifiers have in BiGG, VMH, KEGG or MetaCyc, so a group may be only a fragment of its pathway.

1. ACP1 FMN, EC 3.1.3.2
   FMN + H2O -> Phosphate + Riboflavin  (cytosol)
   Genes: WP_090269886.1

2. GTP cyclohydrolase II
   GTP + 3 H2O -> Formate + 2 H+ + Diphosphate + 2 5 Diamino 6 hydroxy 4 5 phosphoribosylamino pyrimidine  (cytosol)
   Genes: WP_090268946.1 or WP_090270958.1

3. Diaminohydroxyphosphoribosylaminopyrimidine deaminase
   H+ + H2O + 2 5 Diamino 6 hydroxy 4 5 phosphoribosylamino pyrimidine -> 5-Amino-6-(5'-phosphoribosylamino)uracil + Ammonium  (cytosol)
   Genes: WP_090270964.1